Organism: Beta vulgaris
Source: MapMan bin assignment (PLAZA 5.0)

Genes assigned to this bin (7):
EL10Ac1g01683, EL10Ac2g03460, EL10Ac5g10511, EL10Ac8g18515, EL10Ac8g18517, EL10Ac8g19348, EL10Ac9g21994

MapMan bin: Solute transport > carrier-mediated transport > APC superfamily > SulP family > sulfate transporter (SULTR)
Identifier: 24.2.3.1.1
Parent bin: Solute transport > carrier-mediated transport > APC superfamily > SulP family
